Organism: Streptomyces puniciscabiei. Proteins placed by automatic annotation (unreviewed entries).

Sub-pathway: sn-glycerol 3-phosphate from glycerol
Step 1 of 1: glycerol kinase (EC 2.7.1.30). Genes: glpK (FB563_6874, A0A542TIQ7), glpK (FB563_5310, A0A542UM98), glpK (FB563_5605, A0A542UN67)
  glycerol + ATP = sn-glycerol 3-phosphate + ADP + H(+) [RHEA:21644]

Pathway: glycerol degradation via glycerol kinase pathway (polyol metabolism) in Streptomyces puniciscabiei.
